DTTP biosynthesis in Fusarium pseudograminearum CS3096

Class: Pyrimidine metabolism. Proteins placed by automatic annotation (unreviewed entries).

Member: thymidylate synthase (EC 2.1.1.45). Genes: FPSE_10728 (K3VXL5)
  dUMP + (6R)-5,10-methylene-5,6,7,8-tetrahydrofolate = 7,8-dihydrofolate + dTMP [RHEA:12104]
